Capsule polysaccharide biosynthesis in Mycolicibacterium diernhoferi

Class: Capsule biogenesis. Proteins placed by automatic annotation (unreviewed entries).

Member: glucose-1-phosphate adenylyltransferase (EC 2.7.7.27). Genes: glgC (CRI78_12195, A0A1Q4H8J4)
  alpha-D-glucose 1-phosphate + ATP + H(+) = ADP-alpha-D-glucose + diphosphate [RHEA:12120]
